Organism: Xenopus tropicalis

Inferred computationally, by protein orthology, from the curated human pathway; names of forms and residue numbers follow that pathway's proteins.

Steps (the source gives no order):

Step 1. ATP7A transports cytosolic Cu2+ to phagosomal lumen
H2O [cytosol] + ATP [cytosol] + ATOX1:Cu1+ [cytosol] => ADP [cytosol] + ATOX1 [cytosol] + Pi [cytosol] + Cu1+ [phagocytic vesicle lumen]
Catalysed by: ATP7A:PDZD11 [phagocytic vesicle membrane], P-type monovalent copper transporter activity (EC 7.2.2.8)
Where:
  ATOX1:Cu1+ = complex of ATOX1, Cu1+
  Cu1+ = copper(1+)
  ATP7A:PDZD11 = complex of ATP7A, PDZD11
References, PMID: 21221114, 19416816, 24549843, 21205886, 23028306, 23895035, 17562324, 26055706, 25310275, 10425169, 19808669, 8615367, 17531189, 22389498, 20233928

Step 2. NRAMP1 transports divalent metal ions across phagosomal membranes of macrophages
H+ [phagocytic vesicle lumen] + Divalent metals transported by NRAMP1 [cytosol] => H+ [cytosol] + Divalent metals transported by NRAMP1 [phagocytic vesicle lumen]
Catalysed by: slc11a1 [late endosome membrane], metal cation:proton antiporter activity
Where:
  Divalent metals transported by NRAMP1 = any of Zn2+, Fe2+, Mn2+
References, PMID: 11237855, 8537108, 7980580
Follows, from another pathway: SLC39A1-4 transports Zn2+ from extracellular region to cytosol; ZIP6 and ZIP14 mediate zinc influx into cells; ZIP7 mediates zinc efflux from the endoplasmic reticulum; ZIP8 mediates zinc influx into cells; SLC11A2 cotransports Fe2+, H+ from extracellular region to cytosol

Participating genes (4): atox1, atp7a, pdzd11, slc11a1

Name of the pathway: Ion influx/efflux at host-pathogen interface
Reactome R-XTR-6803544

Parent pathway: Antimicrobial peptides

References, PMID: 26055725, 2468370, 192123, 22138493, 25211180